Organism: Gracilibacillus oryzae. Proteins placed by automatic annotation (unreviewed entries).

Sub-pathway: S-adenosyl-L-methionine from L-methionine
Step 1 of 1: methionine adenosyltransferase (EC 2.5.1.6). Genes: metK (F9U64_13345, A0A7C8GSQ7)
  L-methionine + ATP + H2O = S-adenosyl-L-methionine + phosphate + diphosphate [RHEA:21080]

Pathway: S-adenosyl-L-methionine biosynthesis (amino-acid biosynthesis) in Gracilibacillus oryzae.
